A KEGG organism pathway
Organism: Elizabethkingia meningoseptica (Prokaryotes > Bacteria > Bacteroidota > Elizabethkingia)
Genes are placed on KEGG's reference pathway by orthology. The organism may not use every step.

Reactions:
- 1-Acyl-sn-glycerol 3-phosphate => Phosphatidate. Phosphatidate + CoA <=> 1-Acyl-sn-glycerol 3-phosphate + Acyl-CoA (R02241, EC 2.3.1.51). Catalysed by 1-acyl-sn-glycerol-3-phosphate acyltransferase: BBD33_06215.
- Glycerol => sn-Glycerol 3-phosphate. ATP + Glycerol <=> ADP + sn-Glycerol 3-phosphate (R00847, EC 2.7.1.30). Catalysed by glycerol kinase: BBD33_10475.
- Digalactosyl-diacylglycerol => 1,2-Diacyl-3-beta-D-galactosyl-sn-glycerol. Digalactosyl-diacylglycerol + H2O <=> 1,2-Diacyl-3-beta-D-galactosyl-sn-glycerol + D-Galactose (R04470, EC 3.2.1.22). Catalysed by alpha-galactosidase: BBD33_14110, BBD33_14140.
- Glycerol <=> D-Glyceraldehyde. Glycerol + NADP+ <=> D-Glyceraldehyde + NADPH + H+ (R01041, EC 1.1.1.2). Catalysed by alcohol dehydrogenase (NADP+): BBD33_13640.

This pathway is Glycerolipid metabolism - Elizabethkingia meningoseptica.
KEGG pathway emg00561
Class: Metabolism > Lipid metabolism
